Organism: Musa acuminata
Source: MapMan bin assignment (PLAZA 5.0)

Genes assigned to this bin (1):
- Ma09_g19100

MapMan bin: RNA biosynthesis > RNA polymerase II-dependent transcription > transcription initiation > TFIIh basal transcription factor complex > CAK kinase module > cyclin component
Identifier: 15.3.3.5.2.1
Parent bin: RNA biosynthesis > RNA polymerase II-dependent transcription > transcription initiation > TFIIh basal transcription factor complex > CAK kinase module
